# Sulfur relay system - Megasphaera elsdenii
KEGG pathway med04122
Organism: Megasphaera elsdenii (Prokaryotes > Bacteria > other Bacillota > Megasphaera)
Projected from a reference pathway through KEGG orthologs, so not all of it need apply to this organism.
Class: Genetic Information Processing > Folding, sorting and degradation

Genes
- MELS_1967: putative cysteine desulfurase [K04487; EC 2.8.1.7]
- MELS_1966: tRNA-specific 2-thiouridylase mnmA [K00566; EC 2.8.1.13]
- MELS_0618: molybdenum cofactor biosynthesis protein [K03639; EC 4.1.99.22]
- MELS_0617: molybdenum cofactor biosynthesis protein [K03637; EC 4.6.1.17]
